Tricarboxylic acid cycle in Bisgaardia hudsonensis

Class: Carbohydrate metabolism. Proteins placed by automatic annotation (unreviewed entries).

Sub-pathway: (S)-malate from fumarate
Step 1 of 1: fumarate hydratase (EC 4.2.1.2). Genes: fumC (EV697_101527, A0A4R2N395)
  (S)-malate = fumarate + H2O [RHEA:12460]

Sub-pathway: isocitrate from oxaloacetate
Step 1 of 2: citrate synthase (unknown stereospecificity) (EC 2.3.3.16); citrate (Si)-synthase (EC 2.3.3.1). Genes: EV697_10217 (A0A4R2N0W9)
  oxaloacetate + acetyl-CoA + H2O = citrate + CoA + H(+) [RHEA:16845]
Step 2 of 2: aconitate hydratase (EC 4.2.1.3); 2-methylisocitrate dehydratase (EC 4.2.1.99). Genes: EV697_101395 (A0A4R2N2Y0)
  citrate = D-threo-isocitrate [RHEA:10336]
  (2S,3R)-3-hydroxybutane-1,2,3-tricarboxylate = 2-methyl-cis-aconitate + H2O [RHEA:17941]

Sub-pathway: succinate from succinyl-CoA (ligase route)
Step 1 of 1: succinate--CoA ligase (ADP-forming) (EC 6.2.1.5); succinate--CoA ligase (GDP-forming) (EC 6.2.1.4). Genes: sucC (EV697_10838, A0A4R2MWI7), sucD (EV697_10839, A0A4V2SIV1)
  succinate + ATP + CoA = succinyl-CoA + ADP + phosphate [RHEA:17661]
  GTP + succinate + CoA = succinyl-CoA + GDP + phosphate [RHEA:22120]
